# C5-Branched dibasic acid metabolism - Streptomyces platensis
KEGG pathway spla00660
Organism: Streptomyces platensis (Prokaryotes > Bacteria > Actinomycetota > Streptomyces)
Projected from a reference pathway through KEGG orthologs, so not all of it need apply to this organism.
Only part of this genome's gene assignments is listed here.
Class: Metabolism > Carbohydrate metabolism

Isoleucine biosynthesis, pyruvate => 2-oxobutanoate (module M00535, partly present):
Step 1: Pyruvate => (R)-2-Methylmalate. Reaction R07399.
Step 2: (R)-2-Methylmalate <=> 2-Methylmaleate. (R)-2-Methylmalate <=> 2-Methylmaleate + H2O (R03896, EC 4.2.1.35). Catalysed by 3-isopropylmalate/(R)-2-methylmalate dehydratase large subunit: CP981_02315, leuC (CP981_27645); 3-isopropylmalate/(R)-2-methylmalate dehydratase small subunit: CP981_02300, leuD (CP981_27650).
Step 3: 2-Methylmaleate <=> D-erythro-3-Methylmalate. 2-Methylmaleate + H2O <=> D-erythro-3-Methylmalate (R03898, EC 4.2.1.35). Catalysed by 3-isopropylmalate/(R)-2-methylmalate dehydratase large subunit: CP981_02315, leuC; 3-isopropylmalate/(R)-2-methylmalate dehydratase small subunit: CP981_02300, leuD.
Step 4: D-erythro-3-Methylmalate <=> 2-Oxobutanoate. 2-Oxobutanoate + CO2 + NADH + H+ <=> D-erythro-3-Methylmalate + NAD+ (R00994, EC 1.1.1.85). Catalysed by 3-isopropylmalate dehydrogenase: CP981_27470.

Further reactions:
* Pyruvate => (S)-2-Acetolactate. (S)-2-Acetolactate + CO2 <=> 2 Pyruvate (R00226, EC 2.2.1.6). Catalysed by acetolactate synthase I/II/III large subunit: CP981_04305, CP981_14145, CP981_27415; acetolactate synthase I/III small subunit: ilvN (CP981_27420).
* Propanoyl-CoA + Glyoxylate <=> L-erythro-3-Methylmalyl-CoA (R00934, EC 4.1.3.24). Catalysed by malyl-CoA/(S)-citramalyl-CoA lyase: CP981_36035.
* Itaconate <=> Itaconyl-CoA. ATP + Itaconate + CoA <=> ADP + Orthophosphate + Itaconyl-CoA (R02404, EC 6.2.1.5). Catalysed by succinyl-CoA synthetase alpha subunit: sucD (CP981_23860); succinyl-CoA synthetase beta subunit: CP981_23855.
* (3S)-Citramalyl-CoA <=> Pyruvate. (3S)-Citramalyl-CoA <=> Acetyl-CoA + Pyruvate (R00237, EC 4.1.3.25). Catalysed by malyl-CoA/(S)-citramalyl-CoA lyase: CP981_36035.
